Organism: Mariprofundus ferrooxydans PV-1. Proteins placed by automatic annotation (unreviewed entries).

Sub-pathway: 2-oxobutanoate from L-threonine
Step 1 of 1: threonine ammonia-lyase (EC 4.3.1.19). Genes: ilvA (SPV1_01682, Q0F2D2)
  L-threonine = 2-oxobutanoate + NH4(+) [RHEA:22108]

Sub-pathway: 2-oxobutanoate from pyruvate
Step 1 of 3: (R)-citramalate synthase (EC 2.3.3.21). Genes: SPV1_14084 (Q0EZI5)
  pyruvate + acetyl-CoA + H2O = (3R)-citramalate + CoA + H(+) [RHEA:19045]

Sub-pathway: L-isoleucine from 2-oxobutanoate
Step 1 of 4: acetolactate synthase (EC 2.2.1.6). Genes: SPV1_11821 (Q0F0X2), SPV1_11816 (Q0F0X3)
  2 pyruvate + H(+) = (2S)-2-acetolactate + CO2 [RHEA:25249]
Step 2 of 4: ketol-acid reductoisomerase (NADP(+)) (EC 1.1.1.86); ketol-acid reductoisomerase [NAD(P)(+)] (EC 1.1.1.383). Genes: ilvC (SPV1_05617, Q0EY12)
  (2R)-2,3-dihydroxy-3-methylbutanoate + NADP(+) = (2S)-2-acetolactate + NADPH + H(+) [RHEA:22068]
  (2R,3R)-2,3-dihydroxy-3-methylpentanoate + NADP(+) = (S)-2-ethyl-2-hydroxy-3-oxobutanoate + NADPH + H(+) [RHEA:13493]
Step 3 of 4: dihydroxy-acid dehydratase (EC 4.2.1.9). Genes: ilvD (SPV1_02227, Q0F223)
  (2R)-2,3-dihydroxy-3-methylbutanoate = 3-methyl-2-oxobutanoate + H2O [RHEA:24809]
  (2R,3R)-2,3-dihydroxy-3-methylpentanoate = (S)-3-methyl-2-oxopentanoate + H2O [RHEA:27694]
Step 4 of 4: branched-chain-amino-acid transaminase (EC 2.6.1.42). Genes: ilvE (SPV1_10886, Q0F1F9)
  L-leucine + 2-oxoglutarate = 4-methyl-2-oxopentanoate + L-glutamate [RHEA:18321]
  L-valine + 2-oxoglutarate = 3-methyl-2-oxobutanoate + L-glutamate [RHEA:24813]
  L-isoleucine + 2-oxoglutarate = (S)-3-methyl-2-oxopentanoate + L-glutamate [RHEA:24801]

Pathway: L-isoleucine biosynthesis (amino-acid biosynthesis) in Mariprofundus ferrooxydans PV-1.
